Organism: Oryza sativa Japonica Group
Source: MapMan bin assignment (MapMan store resource 541)

Genes assigned to this bin (1):
- LOC4327681 (glycylpeptide N-tetradecanoyltransferase 1)

MapMan bin: Protein modification > lipidation > N-terminal myristoylation > N-myristoyltransferase
Identifier: 18.3.1.1
Parent bin: Protein modification > lipidation > N-terminal myristoylation
